Fatty acid degradation - Zalophus californianus (California sea lion)
KEGG pathway zca00071
Organism: Zalophus californianus (California sea lion) (Eukaryotes > Animals > Mammals > Carnivora)
Projected from a reference pathway through KEGG orthologs, so not all of it need apply to this organism.
Class: Metabolism > Lipid metabolism

## beta-Oxidation (module M00087, complete in this genome)
1. Palmitoyl-CoA => trans-Hexadec-2-enoyl-CoA. Palmitoyl-CoA + FAD <=> trans-Hexadec-2-enoyl-CoA + FADH2 (R01279, EC 1.3.3.6, 1.3.8.7, 1.3.8.8, 1.3.8.9). Catalysed by acyl-CoA oxidase: ACOX3 (113925827), ACOX1 (113939282); acyl-CoA dehydrogenase: ACADM (113931938); long-chain-acyl-CoA dehydrogenase: ACADL (113919326); very long chain acyl-CoA dehydrogenase: ACADVL (113939372).
2. trans-Hexadec-2-enoyl-CoA <=> (S)-3-Hydroxyhexadecanoyl-CoA. (S)-3-Hydroxyhexadecanoyl-CoA <=> trans-Hexadec-2-enoyl-CoA + H2O (R04738, EC 4.2.1.17). Catalysed by enoyl-CoA hydratase: ECHS1 (113923856); enoyl-CoA hydratase / 3-hydroxyacyl-CoA dehydrogenase / 3,2-trans-enoyl-CoA isomerase: EHHADH (113918332); enoyl-CoA hydratase / long-chain 3-hydroxyacyl-CoA dehydrogenase: HADHA (113938677).
3. (S)-3-Hydroxyhexadecanoyl-CoA <=> 3-Oxopalmitoyl-CoA. (S)-3-Hydroxyhexadecanoyl-CoA + NAD+ <=> 3-Oxopalmitoyl-CoA + NADH + H+ (R04737, EC 1.1.1.211, 1.1.1.35). Catalysed by 3-hydroxyacyl-CoA dehydrogenase: HADH (113924806); enoyl-CoA hydratase / 3-hydroxyacyl-CoA dehydrogenase / 3,2-trans-enoyl-CoA isomerase: EHHADH; enoyl-CoA hydratase / long-chain 3-hydroxyacyl-CoA dehydrogenase: HADHA.
4. 3-Oxopalmitoyl-CoA <=> Tetradecanoyl-CoA + Acetyl-CoA. Tetradecanoyl-CoA + Acetyl-CoA <=> CoA + 3-Oxopalmitoyl-CoA (R03991, EC 2.3.1.16). Catalysed by acetyl-CoA acyltransferase 2: ACAA2 (113913091); acetyl-CoA acyltransferase: 113910313, HADHB (113938678); acetyl-CoA acyltransferase 1: ACAA1 (113916492).
5. Tetradecanoyl-CoA => trans-Tetradec-2-enoyl-CoA. Tetradecanoyl-CoA + FAD <=> trans-Tetradec-2-enoyl-CoA + FADH2 (R03990, EC 1.3.3.6, 1.3.8.7, 1.3.8.8, 1.3.8.9). Catalysed by acyl-CoA oxidase: ACOX3, ACOX1; acyl-CoA dehydrogenase: ACADM; long-chain-acyl-CoA dehydrogenase: ACADL; very long chain acyl-CoA dehydrogenase: ACADVL.
6. trans-Tetradec-2-enoyl-CoA <=> (S)-3-Hydroxytetradecanoyl-CoA. (S)-3-Hydroxytetradecanoyl-CoA <=> trans-Tetradec-2-enoyl-CoA + H2O (R04740, EC 4.2.1.17). Catalysed by enoyl-CoA hydratase: ECHS1; enoyl-CoA hydratase / 3-hydroxyacyl-CoA dehydrogenase / 3,2-trans-enoyl-CoA isomerase: EHHADH; enoyl-CoA hydratase / long-chain 3-hydroxyacyl-CoA dehydrogenase: HADHA.
7. (S)-3-Hydroxytetradecanoyl-CoA <=> 3-Oxotetradecanoyl-CoA. (S)-3-Hydroxytetradecanoyl-CoA + NAD+ <=> 3-Oxotetradecanoyl-CoA + NADH (R04739, EC 1.1.1.211, 1.1.1.35). Catalysed by 3-hydroxyacyl-CoA dehydrogenase: HADH; enoyl-CoA hydratase / 3-hydroxyacyl-CoA dehydrogenase / 3,2-trans-enoyl-CoA isomerase: EHHADH; enoyl-CoA hydratase / long-chain 3-hydroxyacyl-CoA dehydrogenase: HADHA.
8. 3-Oxotetradecanoyl-CoA <=> Lauroyl-CoA + Acetyl-CoA. Lauroyl-CoA + Acetyl-CoA <=> CoA + 3-Oxotetradecanoyl-CoA (R03858, EC 2.3.1.16). Catalysed by acetyl-CoA acyltransferase 2: ACAA2; acetyl-CoA acyltransferase: 113910313, HADHB; acetyl-CoA acyltransferase 1: ACAA1.
9. Lauroyl-CoA => 2-trans-Dodecenoyl-CoA. Lauroyl-CoA + FAD <=> 2-trans-Dodecenoyl-CoA + FADH2 (R03857, EC 1.3.3.6, 1.3.8.7, 1.3.8.8). Catalysed by acyl-CoA oxidase: ACOX3, ACOX1; acyl-CoA dehydrogenase: ACADM; long-chain-acyl-CoA dehydrogenase: ACADL.
10. 2-trans-Dodecenoyl-CoA <=> (S)-3-Hydroxydodecanoyl-CoA. (S)-3-Hydroxydodecanoyl-CoA <=> 2-trans-Dodecenoyl-CoA + H2O (R04170, EC 4.2.1.17). Catalysed by enoyl-CoA hydratase: ECHS1; enoyl-CoA hydratase / 3-hydroxyacyl-CoA dehydrogenase / 3,2-trans-enoyl-CoA isomerase: EHHADH; enoyl-CoA hydratase / long-chain 3-hydroxyacyl-CoA dehydrogenase: HADHA.
11. (S)-3-Hydroxydodecanoyl-CoA <=> 3-Oxododecanoyl-CoA. (S)-3-Hydroxydodecanoyl-CoA + NAD+ <=> 3-Oxododecanoyl-CoA + NADH + H+ (R04741, EC 1.1.1.211, 1.1.1.35). Catalysed by 3-hydroxyacyl-CoA dehydrogenase: HADH; enoyl-CoA hydratase / 3-hydroxyacyl-CoA dehydrogenase / 3,2-trans-enoyl-CoA isomerase: EHHADH; enoyl-CoA hydratase / long-chain 3-hydroxyacyl-CoA dehydrogenase: HADHA.
12. 3-Oxododecanoyl-CoA <=> Decanoyl-CoA + Acetyl-CoA. Decanoyl-CoA + Acetyl-CoA <=> CoA + 3-Oxododecanoyl-CoA (R04742, EC 2.3.1.16). Catalysed by acetyl-CoA acyltransferase 2: ACAA2; acetyl-CoA acyltransferase: 113910313, HADHB; acetyl-CoA acyltransferase 1: ACAA1.
13. Decanoyl-CoA => trans-Dec-2-enoyl-CoA. Decanoyl-CoA + FAD <=> trans-Dec-2-enoyl-CoA + FADH2 (R04754, EC 1.3.3.6, 1.3.8.7, 1.3.8.8). Catalysed by acyl-CoA oxidase: ACOX3, ACOX1; acyl-CoA dehydrogenase: ACADM; long-chain-acyl-CoA dehydrogenase: ACADL.
14. trans-Dec-2-enoyl-CoA <=> (S)-Hydroxydecanoyl-CoA. (S)-Hydroxydecanoyl-CoA <=> trans-Dec-2-enoyl-CoA + H2O (R04744, EC 4.2.1.17). Catalysed by enoyl-CoA hydratase: ECHS1; enoyl-CoA hydratase / 3-hydroxyacyl-CoA dehydrogenase / 3,2-trans-enoyl-CoA isomerase: EHHADH; enoyl-CoA hydratase / long-chain 3-hydroxyacyl-CoA dehydrogenase: HADHA.
15. (S)-Hydroxydecanoyl-CoA <=> 3-Oxodecanoyl-CoA. (S)-Hydroxydecanoyl-CoA + NAD+ <=> 3-Oxodecanoyl-CoA + NADH + H+ (R04743, EC 1.1.1.211, 1.1.1.35). Catalysed by 3-hydroxyacyl-CoA dehydrogenase: HADH; enoyl-CoA hydratase / 3-hydroxyacyl-CoA dehydrogenase / 3,2-trans-enoyl-CoA isomerase: EHHADH; enoyl-CoA hydratase / long-chain 3-hydroxyacyl-CoA dehydrogenase: HADHA.
16. 3-Oxodecanoyl-CoA <=> Octanoyl-CoA + Acetyl-CoA. Octanoyl-CoA + Acetyl-CoA <=> CoA + 3-Oxodecanoyl-CoA (R03778, EC 2.3.1.16). Catalysed by acetyl-CoA acyltransferase 2: ACAA2; acetyl-CoA acyltransferase: 113910313, HADHB; acetyl-CoA acyltransferase 1: ACAA1.
17. Octanoyl-CoA => trans-Oct-2-enoyl-CoA. Octanoyl-CoA + FAD <=> trans-Oct-2-enoyl-CoA + FADH2 (R03777, EC 1.3.3.6, 1.3.8.7, 1.3.8.8). Catalysed by acyl-CoA oxidase: ACOX3, ACOX1; acyl-CoA dehydrogenase: ACADM; long-chain-acyl-CoA dehydrogenase: ACADL.
18. trans-Oct-2-enoyl-CoA <=> (S)-3-Hydroxyoctanoyl-CoA. (S)-3-Hydroxyoctanoyl-CoA <=> trans-Oct-2-enoyl-CoA + H2O (R04746, EC 4.2.1.17). Catalysed by enoyl-CoA hydratase: ECHS1; enoyl-CoA hydratase / 3-hydroxyacyl-CoA dehydrogenase / 3,2-trans-enoyl-CoA isomerase: EHHADH; enoyl-CoA hydratase / long-chain 3-hydroxyacyl-CoA dehydrogenase: HADHA.
19. (S)-3-Hydroxyoctanoyl-CoA <=> 3-Oxooctanoyl-CoA. (S)-3-Hydroxyoctanoyl-CoA + NAD+ <=> 3-Oxooctanoyl-CoA + NADH + H+ (R04745, EC 1.1.1.211, 1.1.1.35). Catalysed by 3-hydroxyacyl-CoA dehydrogenase: HADH; enoyl-CoA hydratase / 3-hydroxyacyl-CoA dehydrogenase / 3,2-trans-enoyl-CoA isomerase: EHHADH; enoyl-CoA hydratase / long-chain 3-hydroxyacyl-CoA dehydrogenase: HADHA.
20. 3-Oxooctanoyl-CoA <=> Hexanoyl-CoA + Acetyl-CoA. Hexanoyl-CoA + Acetyl-CoA <=> CoA + 3-Oxooctanoyl-CoA (R04747, EC 2.3.1.16). Catalysed by acetyl-CoA acyltransferase 2: ACAA2; acetyl-CoA acyltransferase: 113910313, HADHB; acetyl-CoA acyltransferase 1: ACAA1.
21. Hexanoyl-CoA => trans-Hex-2-enoyl-CoA. Hexanoyl-CoA + FAD <=> trans-Hex-2-enoyl-CoA + FADH2 (R04751, EC 1.3.3.6, 1.3.8.1, 1.3.8.5, 1.3.8.7, 1.3.8.8). Catalysed by acyl-CoA oxidase: ACOX3, ACOX1; butyryl-CoA dehydrogenase: ACADS (113913256); acyl-CoA dehydrogenase: ACADM; long-chain-acyl-CoA dehydrogenase: ACADL; short-chain 2-methylacyl-CoA dehydrogenase: ACADSB (113918458).
22. trans-Hex-2-enoyl-CoA <=> (S)-Hydroxyhexanoyl-CoA. (S)-Hydroxyhexanoyl-CoA <=> trans-Hex-2-enoyl-CoA + H2O (R04749, EC 4.2.1.17). Catalysed by enoyl-CoA hydratase: ECHS1; enoyl-CoA hydratase / 3-hydroxyacyl-CoA dehydrogenase / 3,2-trans-enoyl-CoA isomerase: EHHADH; enoyl-CoA hydratase / long-chain 3-hydroxyacyl-CoA dehydrogenase: HADHA.
23. (S)-Hydroxyhexanoyl-CoA <=> 3-Oxohexanoyl-CoA. (S)-Hydroxyhexanoyl-CoA + NAD+ <=> 3-Oxohexanoyl-CoA + NADH + H+ (R04748, EC 1.1.1.211, 1.1.1.35). Catalysed by 3-hydroxyacyl-CoA dehydrogenase: HADH; enoyl-CoA hydratase / 3-hydroxyacyl-CoA dehydrogenase / 3,2-trans-enoyl-CoA isomerase: EHHADH; enoyl-CoA hydratase / long-chain 3-hydroxyacyl-CoA dehydrogenase: HADHA.
24. 3-Oxohexanoyl-CoA <=> Butanoyl-CoA + Acetyl-CoA. Acetyl-CoA + Butanoyl-CoA <=> CoA + 3-Oxohexanoyl-CoA (R01177, EC 2.3.1.16, 2.3.1.9). Catalysed by acetyl-CoA C-acetyltransferase: ACAT2 (113926664), ACAT1 (113914278); acetyl-CoA acyltransferase 2: ACAA2; acetyl-CoA acyltransferase: 113910313, HADHB; acetyl-CoA acyltransferase 1: ACAA1.
25. Butanoyl-CoA => Crotonoyl-CoA. Butanoyl-CoA + FAD <=> FADH2 + Crotonoyl-CoA (R01175, EC 1.3.3.6, 1.3.8.1, 1.3.8.7). Catalysed by acyl-CoA oxidase: ACOX3, ACOX1; butyryl-CoA dehydrogenase: ACADS; acyl-CoA dehydrogenase: ACADM; short-chain 2-methylacyl-CoA dehydrogenase: ACADSB.
26. Crotonoyl-CoA <=> (S)-3-Hydroxybutanoyl-CoA. (S)-3-Hydroxybutanoyl-CoA <=> Crotonoyl-CoA + H2O (R03026, EC 4.2.1.17). Catalysed by enoyl-CoA hydratase: ECHS1; enoyl-CoA hydratase / 3-hydroxyacyl-CoA dehydrogenase / 3,2-trans-enoyl-CoA isomerase: EHHADH; enoyl-CoA hydratase / long-chain 3-hydroxyacyl-CoA dehydrogenase: HADHA.
27. (S)-3-Hydroxybutanoyl-CoA <=> Acetoacetyl-CoA. (S)-3-Hydroxybutanoyl-CoA + NAD+ <=> Acetoacetyl-CoA + NADH + H+ (R01975, EC 1.1.1.35). Catalysed by 3-hydroxyacyl-CoA dehydrogenase: HADH; enoyl-CoA hydratase / 3-hydroxyacyl-CoA dehydrogenase / 3,2-trans-enoyl-CoA isomerase: EHHADH.
28. Acetoacetyl-CoA <=> Acetyl-CoA. 2 Acetyl-CoA <=> CoA + Acetoacetyl-CoA (R00238, EC 2.3.1.16, 2.3.1.9). Catalysed by acetyl-CoA C-acetyltransferase: ACAT2, ACAT1; acetyl-CoA acyltransferase 2: ACAA2; acetyl-CoA acyltransferase: 113910313, HADHB; acetyl-CoA acyltransferase 1: ACAA1.

## Further reactions
  Hexadecanoic acid <=> Palmitoyl-CoA. ATP + Hexadecanoic acid + CoA <=> AMP + Palmitoyl-CoA + Diphosphate (R01280, EC 6.2.1.3). Catalysed by long-chain-fatty-acid---CoA ligase: ACSL6 (113929086), ACSL5 (113923507), ACSL1 (113924293), ACSL4 (113930295), ACSL3 (113920726); long-chain-fatty-acid---CoA ligase: ACSBG1 (113908862), 113917388, 113917864.
  L-Palmitoylcarnitine => Palmitoyl-CoA. Palmitoyl-CoA + L-Carnitine <=> CoA + L-Palmitoylcarnitine (R01923, EC 2.3.1.21). Catalysed by carnitine O-palmitoyltransferase 1, liver isoform: CPT1A (113913840); carnitine O-palmitoyltransferase 2: CPT2 (113911907); carnitine O-palmitoyltransferase 1, muscle isoform: CPT1B (113922398); carnitine O-palmitoyltransferase 1, brain isoform: CPT1C (113936664).
  Glutaryl-CoA => Crotonoyl-CoA. Glutaryl-CoA + FAD <=> FADH2 + Crotonoyl-CoA + CO2 (R02487, EC 1.3.8.6). Catalysed by glutaryl-CoA dehydrogenase: GCDH (113917873).
  cis,cis-3,6-Dodecadienoyl-CoA <=> trans,cis-Lauro-2,6-dienoyl-CoA (R04756, EC 5.3.3.8). Catalysed by enoyl-CoA hydratase / 3-hydroxyacyl-CoA dehydrogenase / 3,2-trans-enoyl-CoA isomerase: EHHADH; Delta3-Delta2-enoyl-CoA isomerase: ECI1 (113932736); Delta3-Delta2-enoyl-CoA isomerase: ECI2 (113927463), 113918548.
  Primary alcohol <=> Aldehyde. Primary alcohol + NAD+ <=> Aldehyde + NADH + H+ (R00623, EC 1.1.1.1). Catalysed by S-(hydroxymethyl)glutathione dehydrogenase / alcohol dehydrogenase: ADH5 (113925219); alcohol dehydrogenase 1/7: ADH1B (113925983); alcohol dehydrogenase 6: 113924883; alcohol dehydrogenase 4: 113925220.
  Aldehyde <=> Fatty acid. Aldehyde + NAD+ + H2O <=> Fatty acid + NADH + H+ (R00631, EC 1.2.1.3). Catalysed by aldehyde dehydrogenase (NAD+): ALDH1B1 (113934965), 118356790, 118357261, 113922238, ALDH3A2 (113939699), 113917624, 118356251, ALDH2 (113912476), ALDH16A1 (113936072); aldehyde dehydrogenase family 9 member A1: ALDH9A1 (113933528); aldehyde dehydrogenase family 7 member A1: ALDH7A1 (113928974).
  Fatty acid => omega-Hydroxy fatty acid. Fatty acid + Oxygen + [Reduced NADPH---hemoprotein reductase] <=> omega-Hydroxy fatty acid + [Oxidized NADPH---hemoprotein reductase] + H2O (R01348, EC 1.14.14.80). Catalysed by long-chain fatty acid omega-monooxygenase: 113924381; long-chain fatty acid omega-monooxygenase: 113926815, 113926818.

## Compounds on the reference map, across all species
CoA; Acetyl-CoA; Aldehyde; Butanoyl-CoA; Palmitoyl-CoA; Fatty acid; Primary alcohol; Acyl-carrier protein; Hexadecanoic acid; Acetoacetyl-CoA; Reduced rubredoxin; Oxidized rubredoxin; Glutarate; Hexadecanal; Glutaryl-CoA; Long-chain fatty acid; 1-Hexadecanol; Crotonoyl-CoA; (S)-3-Hydroxybutanoyl-CoA; Alkane; Lauroyl-CoA; Octanoyl-CoA; Tetradecanoyl-CoA; L-Palmitoylcarnitine; 2-trans-Dodecenoyl-CoA; omega-Hydroxy fatty acid; (R)-3-Hydroxybutanoyl-CoA; alpha-Hydroxy fatty acid; (S)-3-Hydroxyhexadecanoyl-CoA; 3-Oxopalmitoyl-CoA; (S)-3-Hydroxytetradecanoyl-CoA; 3-Oxotetradecanoyl-CoA; (S)-3-Hydroxydodecanoyl-CoA; 3-Oxododecanoyl-CoA; (S)-Hydroxydecanoyl-CoA; 3-Oxodecanoyl-CoA; (S)-3-Hydroxyoctanoyl-CoA; 3-Oxooctanoyl-CoA; (S)-Hydroxyhexanoyl-CoA; 3-Oxohexanoyl-CoA; Hexanoyl-CoA; trans-Hex-2-enoyl-CoA; trans-Hexadec-2-enoyl-CoA; trans-Tetradec-2-enoyl-CoA; Decanoyl-CoA; trans-Dec-2-enoyl-CoA; trans-Oct-2-enoyl-CoA; trans,cis-Lauro-2,6-dienoyl-CoA; cis,cis-3,6-Dodecadienoyl-CoA; Long-chain acyl-[acyl-carrier protein]

## Modules complete in this genome
  beta-Oxidation, acyl-CoA synthesis (M00086)
  beta-Oxidation (M00087)

## Related pathways
  Citrate cycle (TCA cycle); Fatty acid biosynthesis; Fatty acid elongation; Glycerolipid metabolism; Glyoxylate and dicarboxylate metabolism; Butanoate metabolism
